heme a biosynthesis

Organism: Ostreococcus lucimarinus
Source: OlucimarinusCyc enzyme list, placed on PMN pathways by enzyme name (computationally predicted pathway/genome database)

Reaction steps:
1. protoheme + (2E,6E)-farnesyl diphosphate + H2O => ferroheme o + diphosphate (EC 2.5.1.141; HEMEOSYN-RXN)
   enzyme: heme o biosynthesis, encoded by OST_04_022_067
2. ferroheme o + H2O + an oxidized electron carrier => ferroheme i + a reduced two electron carrier (RXN-18428)
   enzyme: heme a synthase, encoded by E_GWEUK.20.489.1
3. ferroheme i + H2O + an oxidized electron carrier => hydroxyferroheme i + a reduced two electron carrier (RXN-18430)
   enzyme: heme a synthase, encoded by E_GWEUK.20.489.1
4. hydroxyferroheme i => ferroheme a + H2O (RXN-18431; spontaneous)

Genes (2): OST_04_022_067, E_GWEUK.20.489.1

Identifier: PWY-7856
Pathway class: Heme Biosynthesis
Linked pathways: protoheme -> heme b biosynthesis II (oxygen-independent) -> heme b biosynthesis I (aerobic)
Evidence in the reference record: experimental
